Styrene degradation - Eleftheria terrae
KEGG pathway etb00643
Organism: Eleftheria terrae (Prokaryotes > Bacteria > Betaproteobacteria > Eleftheria)
Projected from a reference pathway through KEGG orthologs, so not all of it need apply to this organism.
Class: Metabolism > Xenobiotics biodegradation and metabolism

## Reactions
  Homogentisate => 4-Maleylacetoacetate. Homogentisate + Oxygen <=> 4-Maleylacetoacetate (R02519, EC 1.13.11.5). Catalysed by homogentisate 1,2-dioxygenase: hmgA (N7L95_19540).
  4-Maleylacetoacetate <=> 4-Fumarylacetoacetate (R03181, EC 5.2.1.2). Catalysed by maleylacetoacetate isomerase: maiA (N7L95_03810).
  4-Fumarylacetoacetate => Fumarate + Acetoacetate. Acetoacetate + Fumarate <=> 4-Fumarylacetoacetate + H2O (R01364, EC 3.7.1.2). Catalysed by fumarylacetoacetase: fahA (N7L95_19545); fumarylacetoacetate (FAA) hydrolase: N7L95_16830.
